# Bacterial secretion system - Defluviicoccus vanus
KEGG pathway dvn03070
Organism: Defluviicoccus vanus (Prokaryotes > Bacteria > Alphaproteobacteria > Defluviicoccus)
Genes are placed on KEGG's reference pathway by orthology. The organism may not use every step.
Class: Environmental Information Processing > Membrane transport

## Genes
* HQ394_06165: TolC family outer membrane protein [K12340]
* HQ394_16035: TolC family protein [K12340]
* gspD (HQ394_02620): type II secretion system secretin GspD [K02453]
* gspD (HQ394_10965): type II secretion system secretin GspD [K02453]
* gspG (HQ394_10955): type II secretion system major pseudopilin GspG [K02456]
* HQ394_02645: type II transport protein GspH [K02457]
* HQ394_02640: prepilin-type N-terminal cleavage/methylation domain-containing protein [K02458]
* HQ394_02635: type II secretion system protein [K02459]
* HQ394_10970: general secretion pathway protein GspK [K02460]
* HQ394_02630: PilN domain-containing protein [K02461]
* HQ394_02625: hypothetical protein [K02462]
* gspE (HQ394_02655): type II secretion system ATPase GspE [K02454; EC 7.4.2.8]
* secE (HQ394_05050): preprotein translocase subunit SecE [K03073]
* secG (HQ394_17665): preprotein translocase subunit SecG [K03075]
* secY (HQ394_04890): preprotein translocase subunit SecY [K03076]
* yajC (HQ394_18045): preprotein translocase subunit YajC [K03210]
* yidC (HQ394_16560): membrane protein insertase YidC [K03217]
* secA (HQ394_02165): preprotein translocase subunit SecA [K03070; EC 7.4.2.8]
* secB (HQ394_10450): protein-export chaperone SecB [K03071]
* ffh (HQ394_16365): signal recognition particle protein [K03106; EC 3.6.5.4]
* HQ394_06025: twin-arginine translocase TatA/TatE family subunit [K03116]
* tatB (HQ394_06020): twin-arginine translocase subunit TatB [K03117]
* tatC (HQ394_06015): twin-arginine translocase subunit TatC [K03118]
